L-histidine biosynthesis in Xylaria multiplex

Class: Amino-acid biosynthesis. Proteins placed by automatic annotation (unreviewed entries).

Sub-pathway: L-histidine from 5-phospho-alpha-D-ribose 1-diphosphate
Step 1 of 9: ATP phosphoribosyltransferase (EC 2.4.2.17). Genes: GQX73_g4069 (A0A7C8MNC3)
  1-(5-phospho-beta-D-ribosyl)-ATP + diphosphate = 5-phospho-alpha-D-ribose 1-diphosphate + ATP [RHEA:18473]
Step 3 of 9: phosphoribosyl-AMP cyclohydrolase (EC 3.5.4.19); phosphoribosyl-ATP diphosphatase (EC 3.6.1.31); histidinol dehydrogenase (EC 1.1.1.23). Genes: GQX73_g1110 (A0A7C8IXC9)
  1-(5-phospho-beta-D-ribosyl)-5'-AMP + H2O = 1-(5-phospho-beta-D-ribosyl)-5-[(5-phospho-beta-D-ribosylamino)methylideneamino]imidazole-4-carboxamide [RHEA:20049]
  1-(5-phospho-beta-D-ribosyl)-ATP + H2O = 1-(5-phospho-beta-D-ribosyl)-5'-AMP + diphosphate + H(+) [RHEA:22828]
  L-histidinol + 2 NAD(+) + H2O = L-histidine + 2 NADH + 3 H(+) [RHEA:20641]
Step 4 of 9: 1-(5-phosphoribosyl)-5-[(5-phosphoribosylamino)methylideneamino]imidazole-4-carboxamide isomerase (EC 5.3.1.16). Genes: GQX73_g4687 (A0A7C8MUT4)
  1-(5-phospho-beta-D-ribosyl)-5-[(5-phospho-beta-D-ribosylamino)methylideneamino]imidazole-4-carboxamide = 5-[(5-phospho-1-deoxy-D-ribulos-1-ylimino)methylamino]-1-(5-phospho-beta-D-ribosyl)imidazole-4-carboxamide [RHEA:15469]
Step 5 of 9: imidazole glycerol-phosphate synthase (EC 4.3.2.10); glutaminase (EC 3.5.1.2). Genes: GQX73_g9814 (A0A7C8IQ88)
  5-[(5-phospho-1-deoxy-D-ribulos-1-ylimino)methylamino]-1-(5-phospho-beta-D-ribosyl)imidazole-4-carboxamide + L-glutamine = D-erythro-1-(imidazol-4-yl)glycerol 3-phosphate + 5-amino-1-(5-phospho-beta-D-ribosyl)imidazole-4-carboxamide + L-glutamate + H(+) [RHEA:24793]
  L-glutamine + H2O = L-glutamate + NH4(+) [RHEA:15889]
Step 6 of 9: imidazoleglycerol-phosphate dehydratase (EC 4.2.1.19). Genes: GQX73_g4214 (A0A7C8IRI1)
  D-erythro-1-(imidazol-4-yl)glycerol 3-phosphate = 3-(imidazol-4-yl)-2-oxopropyl phosphate + H2O [RHEA:11040]
Step 8 of 9: histidinol-phosphatase (EC 3.1.3.15). Genes: GQX73_g2437 (A0A7C8MXT5)
  L-histidinol phosphate + H2O = L-histidinol + phosphate [RHEA:14465]
